Organism: Akanthomyces lecanii RCEF 1005. Proteins placed by automatic annotation (unreviewed entries).

Sub-pathway: D-glucuronate from myo-inositol
Step 1 of 1: inositol oxygenase (EC 1.13.99.1). Genes: LEL_08656 (A0A162JRY7)
  myo-inositol + O2 = D-glucuronate + H2O + H(+) [RHEA:23696]

Pathway: myo-inositol degradation into D-glucuronate (polyol metabolism) in Akanthomyces lecanii RCEF 1005.
